# Sulfur metabolism - Mesobacillus jeotgali
KEGG pathway mjo00920
Organism: Mesobacillus jeotgali (Prokaryotes > Bacteria > Bacilli > Mesobacillus)
Genes are placed on KEGG's reference pathway by orthology. The organism may not use every step.
Class: Metabolism > Energy metabolism

Sulfur is an essential element for life and the metabolism of organic sulfur compounds plays an important role in the global sulfur cycle. Sulfur occurs in various oxidation states ranging from +6 in sulfate to -2 in sulfide (H2S). Sulfate reduction can occur in both an energy consuming assimilatory pathway and an energy producing dissimilatory pathway. The assimilatory pathway, which is found in a wide range of organisms, produces reduced sulfur compounds for the biosynthesis of S-containing amino acids and does not lead to direct excretion of sulfide. In the dissimilatory pathway, which is restricted to obligatory anaerobic bacterial and archaeal lineages, sulfate (or sulfur) is the terminal electron acceptor of the respiratory chain producing large quantities of inorganic sulfide. Both pathways start from the activation of sulfate by reaction with ATP to form adenylyl sulfate (APS). In the assimilatory pathway APS is converted to 3'-phosphoadenylyl sulfate (PAPS) and then reduced to sulfite, and sulfite is further reduced to sulfide by the assimilatory sulfite reductase. In the dissimilatory pathway APS is directly reduced to sulfite, and sulfite is further reduced to sulfide by the dissimilatory sulfite reductase. The capacity for oxidation of sulfur is quite widespread among bacteria and archaea, comprising phototrophs and chemolithoautotrophs. The SOX (sulfur-oxidation) system is a well-known sulfur oxidation pathway and is found in both photosynthetic and non-photosynthetic sulfur-oxidizing bacteria. Green sulfur bacteria and purple sulfur bacteria carry out anoxygenic photosynthesis with reduced sulfur compounds such as sulfide and elemental sulfur, as well as thiosulfate (in some species with the SOX system), as the electron donor for photoautotrophic growth. In some chemolithoautotrophic sulfur oxidizers (such as Thiobacillus denitrificans), it has been suggested that dissimilatory sulfur reduction enzymes operate in the reverse direction, forming a sulfur oxidation pathway from sulfite to APS and then to sulfate.

## Cysteine biosynthesis, serine => cysteine (module M00021, complete in this genome)
1) L-Serine => O-Acetyl-L-serine. L-Serine + Acetyl-CoA <=> O-Acetyl-L-serine + CoA (R00586, EC 2.3.1.30). Catalysed by serine O-acetyltransferase: cysE (FOF60_00560).
2) O-Acetyl-L-serine + Hydrogen sulfide => L-Cysteine. O-Acetyl-L-serine + Hydrogen sulfide <=> L-Cysteine + Acetate (R00897, EC 2.5.1.47). Catalysed by cysteine synthase: cysK (FOF60_00440), cysK (FOF60_19010).

## Further reactions
  Thiosulfate => Tetrathionate. 2 Thiosulfate + 2 Ferricytochrome c <=> Tetrathionate + 2 Ferrocytochrome c (R00029, EC 1.8.2.2). Catalysed by thiosulfate dehydrogenase: FOF60_02475, FOF60_14665.
  3'-Phosphoadenylyl sulfate => Adenylyl sulfate. 3'-Phosphoadenylyl sulfate + H2O <=> Adenylyl sulfate + Orthophosphate (R00508, EC 3.1.3.7). Catalysed by bifunctional oligoribonuclease and PAP phosphatase NrnA: FOF60_18645.
  O-Succinyl-L-homoserine + Hydrogen sulfide => Succinate + L-Homocysteine. O-Succinyl-L-homoserine + Hydrogen sulfide <=> L-Homocysteine + Succinate (R01288, EC 2.5.1.48). Catalysed by cystathionine gamma-synthase: FOF60_12180.
  L-Homocysteine => Hydrogen sulfide. L-Homocysteine + H2O <=> Hydrogen sulfide + Ammonia + 2-Oxobutanoate (R01283, EC 4.4.1.2). Catalysed by cystathionine gamma-lyase / homocysteine desulfhydrase: FOF60_09740.
  Hydrogen sulfide => Polysulfide. n Hydrogen sulfide + n Quinone <=> Polysulfide + n Hydroquinone (R10152, EC 1.8.5.4). Catalysed by sulfide:quinone oxidoreductase: FOF60_17615.
  Thiosulfate => Sulfite. Thiosulfate + Cyanide ion <=> Sulfite + Thiocyanate (R01931, EC 2.8.1.1). Catalysed by thiosulfate/3-mercaptopyruvate sulfurtransferase: FOF60_15670.
  Thiosulfate <=> Hydrogen sulfide + Sulfite. Thiosulfate + Menaquinol <=> Sulfite + Hydrogen sulfide + Menaquinone (R10149, EC 1.8.5.5). Catalysed by thiosulfate reductase / polysulfide reductase chain A: srrA (FOF60_05470), FOF60_09180.
  L-Homoserine => O-Succinyl-L-homoserine. Succinyl-CoA + L-Homoserine <=> CoA + O-Succinyl-L-homoserine (R01777, EC 2.3.1.46). Catalysed by homoserine O-succinyltransferase/O-acetyltransferase: metA (FOF60_15575).
  Dimethyl sulfone => Methanesulfonic acid. Dimethyl sulfone + 2 Reduced FMN + 2 Oxygen <=> Methanesulfonic acid + Formaldehyde + 2 FMN + 2 H2O (R10203, EC 1.14.14.35). Catalysed by dimethylsulfone monooxygenase: FOF60_10090.

## Other genes on the map
  FOF60_06080: ABC transporter substrate-binding protein [K15553]
  FOF60_06075: ABC transporter permease [K15554]
  FOF60_06070: ABC transporter ATP-binding protein [K15555; EC 7.6.2.14]

## Modules complete in this genome
  Cysteine biosynthesis, serine => cysteine (M00021)
